# Protein modification > lipidation > glycophosphatidylinositol (GPI) anchor addition > GPI pre-assembly > GPI N-acetylglucosamine transferase complex

Organism: Gossypium hirsutum
Source: MapMan bin assignment (PLAZA 5.0)

Protein modification > lipidation > glycophosphatidylinositol (GPI) anchor addition > GPI pre-assembly > GPI N-acetylglucosamine transferase complex > component PIG-A (2):
Gohir.A03G031600, Gohir.D03G136700

Protein modification > lipidation > glycophosphatidylinositol (GPI) anchor addition > GPI pre-assembly > GPI N-acetylglucosamine transferase complex > component PIG-C (2):
- Gohir.A09G227000
- Gohir.D09G228000

Protein modification > lipidation > glycophosphatidylinositol (GPI) anchor addition > GPI pre-assembly > GPI N-acetylglucosamine transferase complex > component PIG-H (2):
- Gohir.A02G178000
- Gohir.D03G001800

Protein modification > lipidation > glycophosphatidylinositol (GPI) anchor addition > GPI pre-assembly > GPI N-acetylglucosamine transferase complex > component PIG-P (3):
- Gohir.A08G156800
- Gohir.D08G177066
- Gohir.D08G177200

Protein modification > lipidation > glycophosphatidylinositol (GPI) anchor addition > GPI pre-assembly > GPI N-acetylglucosamine transferase complex > component PIG-Q (2):
- Gohir.A09G201700
- Gohir.D09G195600

Protein modification > lipidation > glycophosphatidylinositol (GPI) anchor addition > GPI pre-assembly > GPI N-acetylglucosamine transferase complex > component PIG-Y (3):
Gohir.A05G070100 Gohir.D07G127200 Gohir.A07G123300

Identifier: 18.3.4.1.1
Parent bin: Protein modification > lipidation > glycophosphatidylinositol (GPI) anchor addition > GPI pre-assembly
Child terms with annotated genes: Protein modification > lipidation > glycophosphatidylinositol (GPI) anchor addition > GPI pre-assembly > GPI N-acetylglucosamine transferase complex > component PIG-A (2); Protein modification > lipidation > glycophosphatidylinositol (GPI) anchor addition > GPI pre-assembly > GPI N-acetylglucosamine transferase complex > component PIG-C (2); Protein modification > lipidation > glycophosphatidylinositol (GPI) anchor addition > GPI pre-assembly > GPI N-acetylglucosamine transferase complex > component PIG-H (2); Protein modification > lipidation > glycophosphatidylinositol (GPI) anchor addition > GPI pre-assembly > GPI N-acetylglucosamine transferase complex > component PIG-P (3); Protein modification > lipidation > glycophosphatidylinositol (GPI) anchor addition > GPI pre-assembly > GPI N-acetylglucosamine transferase complex > component PIG-Q (2); Protein modification > lipidation > glycophosphatidylinositol (GPI) anchor addition > GPI pre-assembly > GPI N-acetylglucosamine transferase complex > component PIG-Y (3)
